MapMan bin: Carbohydrate metabolism > sucrose metabolism > degradation > invertase activities
Species: Davidia involucrata
Database: MapMan bin assignment (PLAZA 5.0)
Identifier: 3.1.4.1
Parent bin: Carbohydrate metabolism > sucrose metabolism > degradation
Child terms with annotated genes: Carbohydrate metabolism > sucrose metabolism > degradation > invertase activities > acid beta-fructofuranosidase (CWIN) (2); Carbohydrate metabolism > sucrose metabolism > degradation > invertase activities > acid beta-fructofuranosidase (VIN) (2); Carbohydrate metabolism > sucrose metabolism > degradation > invertase activities > alkaline sucrose-specific invertase (CIN) (10)

Carbohydrate metabolism > sucrose metabolism > degradation > invertase activities > acid beta-fructofuranosidase (CWIN) (2):
- Dinv30370
- Dinv31705

Carbohydrate metabolism > sucrose metabolism > degradation > invertase activities > acid beta-fructofuranosidase (VIN) (2):
Dinv21600, Dinv28564

Carbohydrate metabolism > sucrose metabolism > degradation > invertase activities > alkaline sucrose-specific invertase (CIN) (10):
Dinv04972, Dinv06786, Dinv24479, Dinv31844, Dinv34224, Dinv39516, Dinv41720, Dinv41977, Dinv42580, Dinv44250
